MapMan bin: Protein homeostasis > ubiquitin-proteasome system > ubiquitin-fold protein deconjugation > RUB deconjugation > COP9 signalosome complex > component CSN1
Species: Arabidopsis thaliana
Database: MapMan bin assignment (PLAZA 5.0)
Identifier: 19.2.3.3.1.1
Parent bin: Protein homeostasis > ubiquitin-proteasome system > ubiquitin-fold protein deconjugation > RUB deconjugation > COP9 signalosome complex

Genes assigned to this bin (1):
- FUS6 (COP9 signalosome complex subunit 1)
